Pathway: Sphingolipid metabolism - Labrenzia sp. THAF35
KEGG pathway labt00600
Organism: Labrenzia sp. THAF35 (Prokaryotes > Bacteria > Alphaproteobacteria > Labrenzia)
Derived from the reference map by orthology, which does not show that the pathway is active here.
Class: Metabolism > Lipid metabolism

Reactions
- Digalactosylceramide => Galactosylceramide. Digalactosylceramide + H2O <=> Galactosylceramide + D-Galactose (R04019, EC 3.2.1.22). Catalysed by alpha-galactosidase: rafA (FIU93_11115).
- Sulfatide => Galactosylceramide. Sulfatide + H2O <=> Galactosylceramide + Sulfate (R04856, EC 3.1.6.1). Catalysed by arylsulfatase: atsA1 (FIU93_00070), atsA2 (FIU93_06345), atsA4 (FIU93_14095), atsA5 (FIU93_19110), atsA6 (FIU93_23370).
- Gangliotriaosylceramide-II3 sulfate => Lactosylceramide sulfate. Gangliotriaosylceramide-II3 sulfate + H2O <=> Lactosylceramide sulfate + N-Acetyl-D-galactosamine (R12963, EC 3.2.1.52). Catalysed by hexosaminidase: exo_I (FIU93_21535).
- Globoside => alpha-D-Galactosyl-(1->4)-beta-D-galactosyl-(1->4)-beta-D-glucosyl-(1<->1)-ceramide. alpha-D-Galactosyl-(1->4)-beta-D-galactosyl-(1->4)-beta-D-glucosyl-(1<->1)-ceramide + N-Acetyl-D-galactosamine <=> Globoside + H2O (R04184, EC 3.2.1.52). Catalysed by hexosaminidase: exo_I.
- alpha-D-Galactosyl-(1->4)-beta-D-galactosyl-(1->4)-beta-D-glucosyl-(1<->1)-ceramide => Lactosylceramide. alpha-D-Galactosyl-(1->4)-beta-D-galactosyl-(1->4)-beta-D-glucosyl-(1<->1)-ceramide + H2O <=> D-Galactose + Lactosylceramide (R03618, EC 3.2.1.22). Catalysed by alpha-galactosidase: rafA.
- N-Acetyl-D-galactosaminyl-(N-acetylneuraminyl)-D-galactosyl-D-glucosylceramide => GM3. N-Acetyl-D-galactosaminyl-(N-acetylneuraminyl)-D-galactosyl-D-glucosylceramide + H2O <=> GM3 + N-Acetyl-D-galactosamine (R04586, EC 3.2.1.52). Catalysed by hexosaminidase: exo_I.
- GA2 => Lactosylceramide. GA2 + H2O <=> Lactosylceramide + N-Acetyl-D-galactosamine (R03492, EC 3.2.1.52). Catalysed by hexosaminidase: exo_I.
